Pentose phosphate pathway in Devosia enhydra

Class: Carbohydrate degradation. Proteins placed by automatic annotation (unreviewed entries).

Sub-pathway: D-ribose 5-phosphate from D-ribulose 5-phosphate (non-oxidative stage)
Step 1 of 1: ribose-5-phosphate isomerase (EC 5.3.1.6). Genes: rpiA (SAMN02983003_0710, A0A1K2HU23)
  aldehydo-D-ribose 5-phosphate = D-ribulose 5-phosphate [RHEA:14657]

Sub-pathway: D-glyceraldehyde 3-phosphate and beta-D-fructose 6-phosphate from D-ribose 5-phosphate and D-xylulose 5-phosphate (non-oxidative stage)
Step 2 of 3: transaldolase (EC 2.2.1.2). Genes: tal (SAMN02983003_3360, A0A1K2I1I3)
  D-sedoheptulose 7-phosphate + D-glyceraldehyde 3-phosphate = D-erythrose 4-phosphate + beta-D-fructose 6-phosphate [RHEA:17053]

Sub-pathway: D-ribulose 5-phosphate from D-glucose 6-phosphate (oxidative stage)
Step 1 of 3: glucose-6-phosphate dehydrogenase (NADP(+)) (EC 1.1.1.49); glucose-6-phosphate dehydrogenase [NAD(P)(+)] (EC 1.1.1.363). Genes: zwf (SAMN02983003_1939, A0A1K2HXI6)
  D-glucose 6-phosphate + NADP(+) = 6-phospho-D-glucono-1,5-lactone + NADPH + H(+) [RHEA:15841]
Step 2 of 3: 6-phosphogluconolactonase (EC 3.1.1.31). Genes: pgl (SAMN02983003_1940, A0A1K2HXG6)
  6-phospho-D-glucono-1,5-lactone + H2O = 6-phospho-D-gluconate + H(+) [RHEA:12556]
Step 3 of 3: phosphogluconate dehydrogenase (NADP(+)-dependent, decarboxylating) (EC 1.1.1.44). Genes: SAMN02983003_0262 (A0A1K2HTC5)
  6-phospho-D-gluconate + NADP(+) = D-ribulose 5-phosphate + CO2 + NADPH [RHEA:10116]
